One subsystem of AGORA2 Paludibacter jiangxiensis NM7, a genome-scale metabolic model of Paludibacter jiangxiensis NM7, version 2.01: 11 reactions and 11 genes.
Reactions are grouped by the subsystem they have in other AGORA2 strains.

1. acetate kinase, EC 2.7.2.1
   Acetate + ATP ⇌ Acetyl phosphate + ADP  (cytoplasm)
   Genes: PJIAN_RS12205

2. phosphotransacetylase, EC 2.3.1.8
   Acetyl-CoA + phosphate ⇌ Acetyl phosphate + CoA  (cytoplasm)
   Genes: PJIAN_RS12195

3. alcohol dehydrogenase (glycerol), EC 1.1.1.1
   D-Glyceraldehyde + H+ + NADH ⇌ Glycerol + NAD+  (cytoplasm)
   Genes: PJIAN_RS04000 or PJIAN_RS14300

4. alcohol dehydrogenase (butanol), EC 1.1.1.-
   butanol + NAD+ ⇌ Butanal + H+ + NADH  (cytoplasm)
   Genes: (PJIAN_RS10730 or PJIAN_RS03500) and unknown gene

5. D-Lactate dehydrogenase irreversible, EC 1.1.2.4, 1.1.2.5
   2 Ferricytochrome c + D-lactate → 2 Ferrocytochrome C + 2 H+ + Pyruvate  (cytoplasm)
   Genes: PJIAN_RS03645

6. D-Lactate Dehydrogenase, EC 1.1.1.28
   D-lactate + NAD+ ⇌ H+ + NADH + Pyruvate  (cytoplasm)
   Genes: PJIAN_RS03645

7. Pyruvate-flavodoxin oxidoreductase (EC 1.2.7.-), EC 1.2.7.1
   Acetyl-CoA + CO2 + Reduced ferredoxin ⇌ CoA + Oxidized ferredoxin + H+ + Pyruvate  (cytoplasm)
   Genes: PJIAN_RS02465

8. D-lactate dehydrogenase, EC 1.1.2.4
   D-lactate + Ubiquinone-8 → Pyruvate + Ubiquinol-8  (cytoplasm)
   Genes: PJIAN_RS03645

9. Malic Enzyme (NADP), EC 1.1.1.40
   L-malate + NADP+ → CO2 + NADPH + Pyruvate  (cytoplasm)
   Genes: PJIAN_RS12250

10. Methylglyoxal Synthase, EC 4.2.3.3
   Dihydroxyacetone phosphate → methylglyoxal + phosphate  (cytoplasm)
   Genes: PJIAN_RS05210

11. Lactoylglutathione Lyase, EC 4.4.1.5
   Reduced glutathione + methylglyoxal → (R)-S-lactoylglutathionate(1-)  (cytoplasm)
   Genes: PJIAN_RS11795

Subsystem: Pyruvate metabolism